A KEGG organism pathway
Organism: Neobacillus drentensis (Prokaryotes > Bacteria > Bacilli > Neobacillus)
Derived from the reference map by orthology, which does not show that the pathway is active here.

[Reaction sequence 1 (genes listed for only part of it)]
(1) Catechol => 2-Hydroxymuconate semialdehyde. Catechol + Oxygen <=> 2-Hydroxymuconate semialdehyde (R00816, EC 1.13.11.2). Catalysed by catechol 2,3-dioxygenase: L1999_05695; catechol 2,3-dioxygenase: L1999_02780.
(2) 2-Hydroxymuconate semialdehyde => 2-Hydroxymuconate. 2-Hydroxymuconate semialdehyde + NAD+ + H2O <=> 2-Hydroxymuconate + NADH + H+ (R02762, EC 1.2.1.85). Catalysed by aminomuconate-semialdehyde/2-hydroxymuconate-6-semialdehyde dehydrogenase: L1999_11890, L1999_17425, L1999_17850.
(3) 2-Hydroxymuconate <=> gamma-Oxalocrotonate (R03966, EC 5.3.2.6). Catalysed by 4-oxalocrotonate tautomerase: L1999_11905, L1999_15210, L1999_17430, L1999_17835, L1999_28745.
(4) gamma-Oxalocrotonate => 2-Hydroxy-2,4-pentadienoate. gamma-Oxalocrotonate <=> 2-Hydroxy-2,4-pentadienoate + CO2 (R02602, EC 4.1.1.77). Catalysed by 2-oxo-3-hexenedioate decarboxylase: L1999_11900, L1999_17840.
  Alternative to steps 2-4: 2-Hydroxymuconate semialdehyde => 2-Hydroxy-2,4-pentadienoate. 2-Hydroxy-2,4-pentadienoate + Formate <=> 2-Hydroxymuconate semialdehyde + H2O (R02604, EC 3.7.1.9). Catalysed by 2-hydroxymuconate-semialdehyde hydrolase: L1999_08970, L1999_09005.
(5) 2-Hydroxy-2,4-pentadienoate => 4-Hydroxy-2-oxopentanoate. 2-Hydroxy-2,4-pentadienoate + H2O <=> 4-Hydroxy-2-oxopentanoate (R02601, EC 4.2.1.80). Catalysed by 2-keto-4-pentenoate hydratase: L1999_11895, L1999_17435, L1999_17440, L1999_17845, L1999_23250, L1999_03370.
(6) 4-Hydroxy-2-oxopentanoate => Pyruvate + Acetaldehyde. Acetaldehyde + Pyruvate <=> 4-Hydroxy-2-oxopentanoate (R00750, EC 4.1.3.39). Catalysed by 4-hydroxy 2-oxovalerate aldolase: dmpG (L1999_04975), L1999_12725, dmpG (L1999_17445).
(7) Acetaldehyde <=> Acetyl-CoA. Acetaldehyde + CoA + NAD+ <=> Acetyl-CoA + NADH + H+ (R00228, EC 1.2.1.10). Catalysed by acetaldehyde dehydrogenase: L1999_04970, L1999_17450.
(8) New starting compound: 4-Methylcatechol => 2-Hydroxy-5-methyl-cis,cis-muconic semialdehyde. 4-Methylcatechol + Oxygen <=> 2-Hydroxy-5-methyl-cis,cis-muconic semialdehyde (R05295, EC 1.13.11.2). Catalysed by catechol 2,3-dioxygenase: L1999_05695; catechol 2,3-dioxygenase: L1999_02780.
(9) 2-Hydroxy-5-methyl-cis,cis-muconic semialdehyde => 2-Hydroxy-5-methyl-cis,cis-muconate. 2-Hydroxy-5-methyl-cis,cis-muconic semialdehyde + NAD+ + H2O <=> 2-Hydroxy-5-methyl-cis,cis-muconate + NADH + H+ (R05353, EC 1.2.1.85). Catalysed by aminomuconate-semialdehyde/2-hydroxymuconate-6-semialdehyde dehydrogenase: L1999_11890, L1999_17425, L1999_17850.
(10) 2-Hydroxy-5-methyl-cis,cis-muconate <=> 2-Oxo-5-methyl-cis-muconate (R05389, EC 5.3.2.6). Catalysed by 4-oxalocrotonate tautomerase: L1999_11905, L1999_15210, L1999_17430, L1999_17835, L1999_28745.
(11) 2-Oxo-5-methyl-cis-muconate => 2-Hydroxy-cis-hex-2,4-dienoate. 2-Oxo-5-methyl-cis-muconate <=> 2-Hydroxy-cis-hex-2,4-dienoate + CO2 (R05374, EC 4.1.1.77). Catalysed by 2-oxo-3-hexenedioate decarboxylase: L1999_11900, L1999_17840.
  Alternative to steps 9-11: 2-Hydroxy-5-methyl-cis,cis-muconic semialdehyde => 2-Hydroxy-cis-hex-2,4-dienoate. 2-Hydroxy-5-methyl-cis,cis-muconic semialdehyde + H2O <=> Formate + 2-Hydroxy-cis-hex-2,4-dienoate (R05865, EC 3.7.1.9). Catalysed by 2-hydroxymuconate-semialdehyde hydrolase: L1999_08970, L1999_09005.
(12) 2-Hydroxy-cis-hex-2,4-dienoate => 4-Hydroxy-2-oxohexanoic acid. Reaction R05864. No gene is listed for this step.
(13) 4-Hydroxy-2-oxohexanoic acid => Pyruvate + Propanal. Reaction R05298. No gene is listed for this step.
(14) Propanal <=> Propanoyl-CoA. Reaction R09097. No gene is listed for this step.

[Further reactions]
  p-Cumate => cis-2,3-Dihydroxy-2,3-dihydro-p-cumate. p-Cumate + Oxygen + NADH + H+ <=> cis-2,3-Dihydroxy-2,3-dihydro-p-cumate + NAD+ (R05247, EC 1.14.12.25). Catalysed by p-cumate 2,3-dioxygenase subunit alpha: L1999_17820; p-cumate 2,3-dioxygenase subunit beta: L1999_17815.
  2,3-Dihydroxy-p-cumate => 2-Hydroxy-3-carboxy-6-oxo-7-methylocta-2,4-dienoate. 2,3-Dihydroxy-p-cumate + Oxygen <=> 2-Hydroxy-3-carboxy-6-oxo-7-methylocta-2,4-dienoate (R05248, EC 1.13.11.-). Catalysed by 2,3-dihydroxy-p-cumate/2,3-dihydroxybenzoate 3,4-dioxygenase: L1999_10055, L1999_17810.
  2,3-Dihydroxytoluene => 2-Hydroxy-6-keto-2,4-heptadienoate. 2,3-Dihydroxytoluene + Oxygen <=> 2-Hydroxy-6-keto-2,4-heptadienoate (R04089, EC 1.13.11.2). Catalysed by catechol 2,3-dioxygenase: L1999_05695; catechol 2,3-dioxygenase: L1999_02780.

Name of this pathway: Xylene degradation - Neobacillus drentensis
KEGG pathway ndt00622
Class: Metabolism > Xenobiotics biodegradation and metabolism

[Modules complete in this genome]
  Catechol meta-cleavage, catechol => acetyl-CoA / 4-methylcatechol => propanoyl-CoA (M00569)
